Target: A6KTE6
Organism: Rattus norvegicus (translated from human by orthology)
Evidence: text mining, prediction, high-throughput screens or automatic expansion of pathway diagrams; not curated as such by hand
Identifier: A6KTE6

Text-mined or predicted regulation:
Signalling regulators without a cited paper, each acts on A6KTE6: Akt1 [Reactome]
A6JUS1 induces transcription of A6KTE6 [ExTRI; PMID 12814948]
Esr1 induces transcription of A6KTE6 [ExTRI; PMID 23917222]
Ybx1 induces transcription of A6KTE6 [ExTRI; PMID 23593654]
Ybx1l1 induces transcription of A6KTE6 [ExTRI; PMID 23593654]
Transcription factors without a cited paper, each regulates transcription of A6KTE6: A0A8I5ZMQ8, E2f4, Egr1, Ets1, Fos, Hnf4a, Mitf, Prdm14, Zfp263 [PAZAR, DoRothEA confidence D]; A6KCI3 [ReMap, DoRothEA confidence D]; Gata2 [ARACNe-GTEx, PAZAR, DoRothEA confidence D]